Regulon: LOC106325190 targets
Species: Brassica oleracea
Database: PlantRegMap
Product: NAC domain-containing protein 100-like
Method: promoter motif matches that lie in conserved elements or pass the FunTFBS conservation filter

Targets with a functional binding site (FunTFBS) (58):
LOC106297925, LOC106315015, LOC106328345, LOC106296595, LOC106311434, LOC106316267, LOC106337144, LOC106326569, LOC106311192, LOC106293590, LOC106296012, LOC106322477, LOC106332797, LOC106325534, LOC106334834, LOC106316218, LOC106298325, LOC106304679, LOC106319046, LOC106340387, LOC106344436, LOC106323591, LOC106324197, LOC106311758, LOC106325606,
LOC106331334, LOC106299149, LOC106340606, LOC106323810, LOC106313946, LOC106332184, LOC106299312, LOC106341082, LOC106310645, LOC106320369, LOC106330972, LOC106304015, LOC106334326, LOC106304341, LOC106332464, LOC106324377, LOC106324806, LOC106307943, LOC106314063, LOC106331547, LOC106318430, LOC106298123, LOC106314383, LOC106331021, LOC106333655,
LOC106300154, LOC106293673, LOC106324390, LOC106338025, LOC106307542, LOC106305352, LOC106319974, LOC106317839

Targets with a motif in a conserved element (340):
LOC106292243, LOC106292445, LOC106292576, LOC106292674, LOC106292707, LOC106292795, LOC106292988, LOC106293015, LOC106293211, LOC106293318, LOC106293459, LOC106293583, LOC106293600, LOC106293808, LOC106293853, LOC106293948, LOC106293994, LOC106294821, LOC106294837, LOC106295131, LOC106295337, LOC106295543, LOC106295869, LOC106296000, LOC106296104,
LOC106296690, LOC106297114, LOC106297142, LOC106297237, LOC106297584, LOC106297834, LOC106298151, LOC106298286, LOC106298799, LOC106298804, LOC106298890, LOC106298984, LOC106299119, LOC106299122, LOC106299161, LOC106299830, LOC106299870, LOC106299943, LOC106299955, LOC106300023, LOC106300356, LOC106300615, LOC106300625, LOC106300670, LOC106300724,
LOC106301178, LOC106301254, LOC106301759, LOC106301778, LOC106302031, LOC106302040, LOC106302537, LOC106303091, LOC106303105, LOC106303301, LOC106303302, LOC106303384, LOC106303721, LOC106303813, LOC106303919, LOC106304166, LOC106304199, LOC106304394, LOC106304538, LOC106304616, LOC106304648, LOC106304858, LOC106304905, LOC106305040, LOC106305044,
LOC106305224, LOC106305244, LOC106305306, LOC106305484, LOC106305599, LOC106305677, LOC106306112, LOC106306165, LOC106306480, LOC106306582, LOC106306607, LOC106307238, LOC106307422, LOC106307501, LOC106307888, LOC106307953, LOC106308072, LOC106308091, LOC106308366, LOC106308806, LOC106309156, LOC106309401, LOC106309452, LOC106309526, LOC106309666,
LOC106309777, LOC106309803, LOC106309824, LOC106309859, LOC106310657, LOC106310658, LOC106310735, LOC106310750, LOC106310754, LOC106310856, LOC106310897, LOC106311031, LOC106311089, LOC106311212, LOC106311314, LOC106311331, LOC106311373, LOC106311382, LOC106311498, LOC106311518, LOC106311631, LOC106311687, LOC106311982, LOC106312026, LOC106312110,
LOC106312164, LOC106312443, LOC106312580, LOC106312659, LOC106312759, LOC106312769, LOC106312776, LOC106312910, LOC106313017, LOC106313307, LOC106313344, LOC106313771, LOC106313809, LOC106313833, LOC106313944, LOC106313957, LOC106314109, LOC106314274, LOC106314292, LOC106315009, LOC106315114, LOC106315344, LOC106315488, LOC106315711, LOC106315980,
LOC106315995, LOC106316075, LOC106316099, LOC106316242, LOC106316281, LOC106316301, LOC106316491, LOC106316628, LOC106316690, LOC106316709, LOC106316734, LOC106316805, LOC106317189, LOC106317231, LOC106317283, LOC106317342, LOC106317356, LOC106317445, LOC106317587, LOC106318225, LOC106318267, LOC106318364, LOC106318823, LOC106318934, LOC106320347,
LOC106320523, LOC106320545, LOC106320982, LOC106321136, LOC106321143, LOC106322442, LOC106322482, LOC106322694, LOC106322757, LOC106322832, LOC106322892, LOC106322924, LOC106323694, LOC106324485, LOC106324607, LOC106324656, LOC106324721, LOC106325034, LOC106325041, LOC106325049, LOC106325092, LOC106325184, LOC106325309, LOC106325514, LOC106325595,
LOC106325634, LOC106325690, LOC106325825, LOC106325844, LOC106326237, LOC106326335, LOC106326402, LOC106326424, LOC106326766, LOC106326965, LOC106327080, LOC106327081, LOC106327163, LOC106327221, LOC106327295, LOC106327353, LOC106327598, LOC106327760, LOC106328093, LOC106328199, LOC106328253, LOC106329221, LOC106329403, LOC106329456, LOC106329516,
LOC106329531, LOC106329673, LOC106330131, LOC106330249, LOC106330251, LOC106330928, LOC106331110, LOC106331258, LOC106331349, LOC106331493, LOC106331647, LOC106331712, LOC106331895, LOC106332121, LOC106332181, LOC106332210, LOC106332282, LOC106332696, LOC106332761, LOC106332849, LOC106332974, LOC106333036, LOC106333202, LOC106333351, LOC106333428,
LOC106333517, LOC106333557, LOC106333693, LOC106333747, LOC106333758, LOC106333829, LOC106333872, LOC106334131, LOC106334215, LOC106334264, LOC106334289, LOC106334567, LOC106334591, LOC106334877, LOC106335167, LOC106335279, LOC106335304, LOC106335336, LOC106335455, LOC106335869, LOC106335886, LOC106336131, LOC106336149, LOC106336153, LOC106336252,
LOC106336495, LOC106336527, LOC106336659, LOC106336759, LOC106337040, LOC106337221, LOC106337263, LOC106337392, LOC106337419, LOC106337485, LOC106337735, LOC106338465, LOC106338482, LOC106338571, LOC106339073, LOC106340264, LOC106340292, LOC106340335, LOC106340338, LOC106340516, LOC106340546, LOC106340581, LOC106340595, LOC106340636, LOC106340647,
LOC106340662, LOC106340891, LOC106340977, LOC106341020, LOC106341040, LOC106341148, LOC106341168, LOC106341243, LOC106341322, LOC106341405, LOC106341550, LOC106341622, LOC106341840, LOC106341910, LOC106342383, LOC106342402, LOC106342710, LOC106342899, LOC106343094, LOC106343410, LOC106343416, LOC106343559, LOC106343605, LOC106343618, LOC106343987,
LOC106344025, LOC106344041, LOC106344062, LOC106344085, LOC106344355, LOC106344372, LOC106344551, LOC106344891, orf123, TRNAA-CGC, TRNAC-GCA, TRNAF-GAA, TRNAK-CUU, TRNAR-UCU, TRNAT-CGU
